MapMan bin: RNA biosynthesis > RNA polymerase II-dependent transcription > transcription co-activation > MEDIATOR complex > head module
Species: Physcomitrium patens
Database: MapMan bin assignment (MapMan store resource 542)
Identifier: 15.3.4.4.1
Parent bin: RNA biosynthesis > RNA polymerase II-dependent transcription > transcription co-activation > MEDIATOR complex
Child terms with annotated genes: RNA biosynthesis > RNA polymerase II-dependent transcription > transcription co-activation > MEDIATOR complex > head module > component MED6 (2); RNA biosynthesis > RNA polymerase II-dependent transcription > transcription co-activation > MEDIATOR complex > head module > component MED30 (1); RNA biosynthesis > RNA polymerase II-dependent transcription > transcription co-activation > MEDIATOR complex > head module > component MED8 (1); RNA biosynthesis > RNA polymerase II-dependent transcription > transcription co-activation > MEDIATOR complex > head module > component MED11 (2); RNA biosynthesis > RNA polymerase II-dependent transcription > transcription co-activation > MEDIATOR complex > head module > component MED17 (1); RNA biosynthesis > RNA polymerase II-dependent transcription > transcription co-activation > MEDIATOR complex > head module > component MED18 (1); RNA biosynthesis > RNA polymerase II-dependent transcription > transcription co-activation > MEDIATOR complex > head module > component MED19 (4); RNA biosynthesis > RNA polymerase II-dependent transcription > transcription co-activation > MEDIATOR complex > head module > component MED20 (1); RNA biosynthesis > RNA polymerase II-dependent transcription > transcription co-activation > MEDIATOR complex > head module > component MED22 (2); RNA biosynthesis > RNA polymerase II-dependent transcription > transcription co-activation > MEDIATOR complex > head module > component MED28 (1)

RNA biosynthesis > RNA polymerase II-dependent transcription > transcription co-activation > MEDIATOR complex > head module > component MED6 (2):
pp3c7_2870v3.1, pp3c11_22580v3.1

RNA biosynthesis > RNA polymerase II-dependent transcription > transcription co-activation > MEDIATOR complex > head module > component MED30 (1):
pp3c7_3280v3.1

RNA biosynthesis > RNA polymerase II-dependent transcription > transcription co-activation > MEDIATOR complex > head module > component MED8 (1):
pp3c18_4030v3.1

RNA biosynthesis > RNA polymerase II-dependent transcription > transcription co-activation > MEDIATOR complex > head module > component MED11 (2):
pp3c3_34050v3.1 pp3c10_18150v3.1

RNA biosynthesis > RNA polymerase II-dependent transcription > transcription co-activation > MEDIATOR complex > head module > component MED17 (1):
- pp3c3_25450v3.1

RNA biosynthesis > RNA polymerase II-dependent transcription > transcription co-activation > MEDIATOR complex > head module > component MED18 (1):
pp3c14_750v3.1

RNA biosynthesis > RNA polymerase II-dependent transcription > transcription co-activation > MEDIATOR complex > head module > component MED19 (4):
pp3c11_19990v3.1 pp3c17_13210v3.1 pp3c1_36570v3.1 pp3c2_5100v3.1

RNA biosynthesis > RNA polymerase II-dependent transcription > transcription co-activation > MEDIATOR complex > head module > component MED20 (1):
- pp3c7_2780v3.1

RNA biosynthesis > RNA polymerase II-dependent transcription > transcription co-activation > MEDIATOR complex > head module > component MED22 (2):
- pp3c20_1390v3.1
- pp3c24_19620v3.1

RNA biosynthesis > RNA polymerase II-dependent transcription > transcription co-activation > MEDIATOR complex > head module > component MED28 (1):
- pp3c14_5880v3.1
